One carbon pool by folate - Rickettsia rhipicephali
KEGG pathway rre00670
Organism: Rickettsia rhipicephali (Prokaryotes > Bacteria > Alphaproteobacteria > Rickettsia)
Genes are placed on KEGG's reference pathway by orthology. The organism may not use every step.
Class: Metabolism > Metabolism of cofactors and vitamins

## C1-unit interconversion, prokaryotes (module M00140, partly present)
1. Tetrahydrofolate <=> 5,10-Methylenetetrahydrofolate. 5,10-Methylenetetrahydrofolate + Glycine + H2O <=> Tetrahydrofolate + L-Serine (R00945, EC 2.1.2.1). Catalysed by glycine hydroxymethyltransferase: glyA (MCC_06910).
2. 5,10-Methylenetetrahydrofolate <=> 5,10-Methenyltetrahydrofolate. 5,10-Methylenetetrahydrofolate + NADP+ <=> 5,10-Methenyltetrahydrofolate + NADPH (R01220, EC 1.5.1.5). Catalysed by methylenetetrahydrofolate dehydrogenase (NADP+) / methenyltetrahydrofolate cyclohydrolase: MCC_04110.
3. 5,10-Methenyltetrahydrofolate <=> 10-Formyltetrahydrofolate. 5,10-Methenyltetrahydrofolate + H2O <=> 10-Formyltetrahydrofolate + H+ (R01655, EC 3.5.4.9). Catalysed by methylenetetrahydrofolate dehydrogenase (NADP+) / methenyltetrahydrofolate cyclohydrolase: MCC_04110.
4. 10-Formyltetrahydrofolate <=> Tetrahydrofolate. Reaction R00943. No gene is listed for this step.

## Further reactions
  5,10-Methylenetetrahydrofolate <=> Tetrahydrofolate. 5,10-Methylenetetrahydrofolate + dUMP + NADPH + H+ <=> Tetrahydrofolate + dTMP + NADP+ (R06613, EC 2.1.1.148). Catalysed by thymidylate synthase (FAD): thyX (MCC_02865).
  Folinic acid => 5,10-Methenyltetrahydrofolate. ATP + Folinic acid + H+ <=> ADP + Orthophosphate + 5,10-Methenyltetrahydrofolate (R02301, EC 6.3.3.2). Catalysed by 5-formyltetrahydrofolate cyclo-ligase: MCC_04810.
